C4 photosynthetic carbon assimilation cycle, NADP-ME type

Organism: Cucumis melo
Source: MuskmelonCyc enzyme list, placed on PMN pathways by enzyme name (computationally predicted pathway/genome database)

Reaction steps:
1. pyruvate + phosphate + ATP <=> H+ + phosphoenolpyruvate + AMP + diphosphate (EC 2.7.9.1; PYRUVATEORTHOPHOSPHATE-DIKINASE-RXN)
   enzyme: pyruvate phosphate dikinase, encoded by MELO3C006585.2
   follows step 6, 5
2. phosphoenolpyruvate + hydrogen carbonate => phosphate + oxaloacetate (EC 4.1.1.31; PEPCARBOX-RXN)
   enzyme: phosphoenolpyruvate carboxylase, encoded by MELO3C025636.2, MELO3C005348.2, MELO3C018724.2
3. H+ + NADPH + oxaloacetate <=> (S)-malate + NADP+ (EC 1.1.1.82; MALATE-DEHYDROGENASE-NADP+-RXN)
   enzyme: malate dehydrogenase (NADP), encoded by MELO3C033910.2, MELO3C012389.2, MELO3C024441.2, MELO3C015407.2, MELO3C011129.2, MELO3C013000.2
4. (S)-malate => (S)-malate [out] (TRANS-RXN-374)
   no enzyme is linked to this step in the database
5. (S)-malate + NADP+ => pyruvate + CO2 + NADPH (EC 1.1.1.40; MALIC-NADP-RXN)
   enzyme: malate dehydrogenase, encoded by MELO3C016095.2, MELO3C007674.2, MELO3C033910.2, MELO3C012389.2, MELO3C000258.2, MELO3C016050.2, MELO3C024441.2, MELO3C015407.2, MELO3C017175.2, MELO3C011129.2, MELO3C022537.2, MELO3C013000.2, MELO3C035566.2, MELO3C022998.2, MELO3C005968.2, MELO3C006261.2
   follows step 3
6. pyruvate [in] => pyruvate [out] (TRANS-RXN0-570; location: inner membrane (sensu Gram-negative Bacteria))
   no enzyme is linked to this step in the database
7. hydrogen carbonate + H+ <=> CO2 + H2O (EC 4.2.1.1; RXN0-5224)
   enzyme: carbonic anhydrase, encoded by MELO3C018056.2, MELO3C024476.2, MELO3C026330.2, MELO3C011997.2, MELO3C011095.2, MELO3C004915.2, MELO3C004922.2, MELO3C004925.2, MELO3C035349.2, MELO3C035509.2, MELO3C009958.2, MELO3C009476.2, MELO3C031011.2, MELO3C031012.2, MELO3C031013.2, MELO3C031015.2

Genes (36): MELO3C006585.2, MELO3C025636.2, MELO3C005348.2, MELO3C018724.2, MELO3C033910.2, MELO3C012389.2, MELO3C024441.2, MELO3C015407.2, MELO3C011129.2, MELO3C013000.2, MELO3C016095.2, MELO3C007674.2, MELO3C000258.2, MELO3C016050.2, MELO3C017175.2, MELO3C022537.2, MELO3C035566.2, MELO3C022998.2, MELO3C005968.2, MELO3C006261.2, MELO3C018056.2, MELO3C024476.2, MELO3C026330.2, MELO3C011997.2, MELO3C011095.2, MELO3C004915.2, MELO3C004922.2, MELO3C004925.2, MELO3C035349.2, MELO3C035509.2, MELO3C009958.2, MELO3C009476.2, MELO3C031011.2, MELO3C031012.2, MELO3C031013.2, MELO3C031015.2

Identifier: PWY-241
Synonyms: PCA cycle; C4 photosynthesis
Pathway class: Photosynthesis
Expected taxonomic range: Embryophyta
Evidence in the reference record: computational

Summary (from the reference record of this pathway):
RUBISCO (ribulose bisphosphate carboxylase/oxygenase) has both carboxylase (photosynthetic CO2 fixation) and oxygenase (photorespiration) activity. The carboxylase activity requires high CO2/O2 ratio to fix CO2, whereas the oxygenase activity acts at a decreased CO2/O2 ratio. At the time of RUBISCO's first evolution, atmospheric CO2 concentration was very high and favored carboxylase activity. However, later in evolution, atmospheric O2 began to rise and RUBISCO oxygenase activity increased while carboxylase activity decreased. At current CO2 levels, photorespiration can reduce photosynthesis by more than 40%. C4 plants have evolved to response to lowered CO2 level. The C4 photosynthetic carbon assimilation cycle transports CO2 from mesophyll cells to bundle sheath cells via C4 acids and generates a much higher concentration of CO2 in the bundle sheath cells. The result is a suppression of photorespiration and the maximization of photosynthesis. There are three variations of the C4 photosynthetic carbon assimilation cycle. Here the presented one is the so-called NADP-ME (NADP-malic enzyme) variant, found in major C4 crops such as maize, sorghum, and sugar cane.
